Organism: Caenorhabditis elegans
Category: Metabolic
Propagated by homology from PW000040

## Description
This pathway illustrates the conversion of sulfite to sulfate (via sulfate oxidase) and subsequent generation of adenylylsulfate (APS) via 3'-phosphoadenosine 5'-phosphosulfate synthase 2. APS is converted to phosphoadenylyl-sulfate (PAPS) via adenylylsulfate kinase. APS can also be regenerated from PAPS by 3'(2'), 5'-bisphosphate nucleotidase 1. PAPS is eventually converted to adenosine bisophosphate (PAP) through the action of several different enzymes including aryl sulfotransferase, chondroitin 4-sulfotransferase 13 and estrone sulfotransferase. The metabolism pathway in question is important for many reasons. Recall, that the sulfite ion is in fact the conjugate base of sulfurous acid. Moreover, this ion is found naturally in one of the worlds most popular beverages, wines. Beyond its natural occurence, sulfite ion had the property of stopping fermentation. As such, the addition of it to products such as wine can be used either as a preservative or to stop the fermentation process at a moment which is of interest. Finally, this preservation property goes beyond merely wines, and finds utility in dried fruits, potatoes, etc.

## Reactions
1. Sulfite + Water + Oxygen <=> Hydrogen peroxide + Sulfate; catalyst: Sulfite oxidase, mitochondrial (suox-1); EC 1.8.3.1; in Mitochondrion
2. Sulfate + Adenosine triphosphate => Adenosine phosphosulfate + Pyrophosphate; catalyst: 3'-Phosphoadenosine 5'-Phosphosulfate Synthetase (pps-1); in Cytoplasm
3. Adenosine phosphosulfate + Adenosine triphosphate => Adenosine diphosphate + Phosphoadenosine phosphosulfate; catalyst: 3'-Phosphoadenosine 5'-Phosphosulfate Synthetase (pps-1); in Cytoplasm
4. Water + Phosphoadenosine phosphosulfate => Adenosine phosphosulfate + Phosphate; catalyst: 3'(2'), 5'-BisPhosphate NucleoTidase 1 homolog (bpnt-1); EC 3.1.3.7; in Cytoplasm
5. Estrone + Phosphoadenosine phosphosulfate => Adenosine 3',5'-diphosphate + Estrone sulfate; catalyst: Estrogen sulfotransferase (ssu-1); EC 2.8.2.4; in Cytoplasm
6. Phosphoadenosine phosphosulfate + Phenol => Phenol sulphate + Adenosine 3',5'-diphosphate; catalyst: Sulfotransferase 1A1 (ssu-1); EC 2.8.2.1; in Cytoplasm
7. Phosphoadenosine phosphosulfate + Propyl alcohol => Adenosine 3',5'-diphosphate + Propyl sulfate; catalyst: Suppressor of Stomatin mutant Uncoordination (ssu-1); EC 2.8.2.2; in Cytosol
8. Chondroitin + Phosphoadenosine phosphosulfate => Adenosine 3',5'-diphosphate + Chondroitin 4-sulfate; EC 2.8.2.5; in Cytosol

## Proteins
Suppressor of Stomatin mutant Uncoordination (ssu-1, Q9U2Z2); 3'(2'), 5'-BisPhosphate NucleoTidase 1 homolog (bpnt-1, Q23493); 3'-Phosphoadenosine 5'-Phosphosulfate Synthetase (pps-1, Q22501); SUlfite OXidase (suox-1, Q9XTQ8)

## Metabolites
Adenosine 3',5'-diphosphate; Adenosine diphosphate; Adenosine phosphosulfate; Adenosine triphosphate; Chondroitin; Chondroitin 4-sulfate; Estrone; Estrone sulfate; Hydrogen peroxide; Oxygen; Phenol; Phenol sulphate; Phosphate; Phosphoadenosine phosphosulfate; Propyl alcohol; Propyl sulfate; Pyrophosphate; Sulfate; Sulfite; Water

Pathway: Sulfate/Sulfite Metabolism (SMP0087444, PW088463)